Phosphatidylinositol phosphate biosynthesis in Nonomuraea zeae

Class: Phospholipid metabolism. Proteins placed by automatic annotation (unreviewed entries).

Member. Genes: ETD85_45655 (A0A5S4FY76)
  1,2-di-(9Z-octadecenoyl)-sn-glycero-3-cytidine-5'-diphosphate + 1D-myo-inositol 3-phosphate = 1,2-di-(9Z-octadecenoyl)-sn-glycero-3-phospho-(1D-myo-inositol-3-phosphate) + CMP + H(+) [RHEA:61216]
  a CDP-1,2-diacyl-sn-glycerol + 1D-myo-inositol 3-phosphate = a 1,2-diacyl-sn-glycero-3-phospho-(1D-myo-inositol-3-phosphate) + CMP + H(+) [RHEA:60504]
